One subsystem of KBase model GCF_000517625.1, a genome-scale metabolic model of Halostagnicola larsenii XH-48: 10 reactions and 11 genes.
The model file names no subsystems; reactions are grouped by the subsystem or pathway that their identifiers have in BiGG, VMH, KEGG or MetaCyc, so a group may be only a fragment of its pathway.

reaction | equation | compartment | EC | gene rule | PMID
hydrogenase (ubiquinone-8: 2 protons) | 2 H+ [cytosol] + H2 [cytosol] + Ubiquinone-8 [cytosol] → 2 H+ [extracellular space] + Ubiquinol-8 [cytosol] | several | 1.18.99.1 | HALLA_RS11445 | -
succinate dehyrdogenase | FADH2 + Ubiquinone-8 → FAD + H+ + Ubiquinol-8 | cytosol | - | (HALLA_RS04180 and HALLA_RS04185) or HALLA_RS04175 | -
quinone reductase | NADH + H+ + 2-Demethylmenaquinone 8 → NAD + 2-Demethylmenaquinol 8 | cytosol | 1.6.5.2, 1.6.5.3 | HALLA_RS10235 | -
lactate oxidation | L-Lactate + Ubiquinone-8 → Pyruvate + Ubiquinol-8 | cytosol | 1.1.2.3 | HALLA_RS09785 | -
Nitrate reductase (Ubiquinol-8) | 2 H+ [cytosol] + Nitrate [cytosol] + Ubiquinol-8 [cytosol] → H2O [cytosol] + 2 H+ [extracellular space] + Nitrite [cytosol] + Ubiquinone-8 [cytosol] | several | 1.7.99.4 | nasA [HALLA_RS13280] | -
Nitrate reductase (Menaquinol-8) | 2 H+ [cytosol] + Nitrate [cytosol] + Menaquinol 8 [cytosol] ⇌ H2O [cytosol] + 2 H+ [extracellular space] + Nitrite [cytosol] + Menaquinone 8 [cytosol] | several | - | nasA [HALLA_RS13280] | -
NADH dehydrogenase (menaquinone-8 & 0 protons) | NADH + H+ + Menaquinone 8 → NAD + Menaquinol 8 | cytosol | 1.6.5.3 | HALLA_RS10235 | -
cytochrome oxidase bd (menaquinol-8: 2 protons) | 0.5 O2 [cytosol] + 2 H+ [cytosol] + Menaquinol 8 [cytosol] → H2O [cytosol] + 2 H+ [extracellular space] + Menaquinone 8 [cytosol] | several | - | HALLA_RS11445 or HALLA_RS11450 or sdhC [HALLA_RS04170] | -
glycerol-3-phosphate dehydrogenase (menaquinone-8) | Glycerol-3-phosphate + Menaquinone 8 → Glycerone-phosphate + Menaquinol 8 | cytosol | 1.1.99.5 | glpA [HALLA_RS02400] and glpB [HALLA_RS02395] | -
L-Lactate dehydrogenase (menaquinone) | L-Lactate + Menaquinone 8 → Pyruvate + Menaquinol 8 | cytosol | 1.1.2.3 | HALLA_RS09785 | -

Genes: HALLA_RS11445, HALLA_RS04180, HALLA_RS04185, HALLA_RS04175, HALLA_RS10235, HALLA_RS09785, glpA, glpB, nasA, HALLA_RS11450, sdhC

Subsystem: Oxidative Phosphorylation